Organism: Cucumis sativus
Source: PlantRegMap
Method: promoter scan with the factor's binding motif, no further support

Genes with the motif in their promoter (394):
Cucsa.004230, Cucsa.004680, Cucsa.006210, Cucsa.007350, Cucsa.011400, Cucsa.012180, Cucsa.017830, Cucsa.018360, Cucsa.023240, Cucsa.023720, Cucsa.029450, Cucsa.031660, Cucsa.032250, Cucsa.032390, Cucsa.032570, Cucsa.038060, Cucsa.038540, Cucsa.042700, Cucsa.043100, Cucsa.043330, Cucsa.043690, Cucsa.043770, Cucsa.044490, Cucsa.044730, Cucsa.045240,
Cucsa.046130, Cucsa.047660, Cucsa.048020, Cucsa.048110, Cucsa.048320, Cucsa.048400, Cucsa.048780, Cucsa.049870, Cucsa.052660, Cucsa.052790, Cucsa.053340, Cucsa.054700, Cucsa.056270, Cucsa.057630, Cucsa.058200, Cucsa.058440, Cucsa.058470, Cucsa.058530, Cucsa.058700, Cucsa.059120, Cucsa.061580, Cucsa.061590, Cucsa.063630, Cucsa.065540, Cucsa.066420,
Cucsa.066570, Cucsa.066640, Cucsa.066880, Cucsa.067880, Cucsa.069300, Cucsa.072610, Cucsa.073080, Cucsa.075540, Cucsa.077260, Cucsa.077690, Cucsa.078270, Cucsa.078780, Cucsa.079190, Cucsa.081240, Cucsa.083760, Cucsa.084670, Cucsa.086080, Cucsa.086290, Cucsa.087980, Cucsa.088960, Cucsa.089460, Cucsa.092320, Cucsa.092430, Cucsa.094070, Cucsa.094100,
Cucsa.094690, Cucsa.094740, Cucsa.094970, Cucsa.095150, Cucsa.096390, Cucsa.096810, Cucsa.097050, Cucsa.098410, Cucsa.099860, Cucsa.099930, Cucsa.101650, Cucsa.101990, Cucsa.102400, Cucsa.102830, Cucsa.102890, Cucsa.102910, Cucsa.103050, Cucsa.103600, Cucsa.103740, Cucsa.104230, Cucsa.104630, Cucsa.105320, Cucsa.105960, Cucsa.106010, Cucsa.106450,
Cucsa.106830, Cucsa.106920, Cucsa.106950, Cucsa.107940, Cucsa.108280, Cucsa.108630, Cucsa.108740, Cucsa.108790, Cucsa.109090, Cucsa.109240, Cucsa.109900, Cucsa.111200, Cucsa.112970, Cucsa.113640, Cucsa.114790, Cucsa.114820, Cucsa.114930, Cucsa.115610, Cucsa.116250, Cucsa.116550, Cucsa.116830, Cucsa.117800, Cucsa.118230, Cucsa.121450, Cucsa.121560,
Cucsa.122880, Cucsa.123530, Cucsa.124180, Cucsa.124940, Cucsa.125310, Cucsa.125350, Cucsa.127080, Cucsa.127500, Cucsa.128580, Cucsa.130370, Cucsa.130460, Cucsa.130630, Cucsa.131250, Cucsa.132390, Cucsa.132990, Cucsa.134700, Cucsa.135490, Cucsa.135560, Cucsa.135660, Cucsa.135820, Cucsa.136450, Cucsa.136820, Cucsa.137480, Cucsa.139420, Cucsa.139490,
Cucsa.142180, Cucsa.142290, Cucsa.142720, Cucsa.143340, Cucsa.143720, Cucsa.143770, Cucsa.144650, Cucsa.146830, Cucsa.151860, Cucsa.151870, Cucsa.152700, Cucsa.152790, Cucsa.152970, Cucsa.153220, Cucsa.155370, Cucsa.155420, Cucsa.157020, Cucsa.157410, Cucsa.158490, Cucsa.159990, Cucsa.160140, Cucsa.160570, Cucsa.160640, Cucsa.160960, Cucsa.161480,
Cucsa.161790, Cucsa.162390, Cucsa.163750, Cucsa.165130, Cucsa.165210, Cucsa.166080, Cucsa.166950, Cucsa.167520, Cucsa.169200, Cucsa.169270, Cucsa.172130, Cucsa.172970, Cucsa.174110, Cucsa.174130, Cucsa.174510, Cucsa.174550, Cucsa.175290, Cucsa.176360, Cucsa.177080, Cucsa.177090, Cucsa.180210, Cucsa.182640, Cucsa.184970, Cucsa.185030, Cucsa.185090,
Cucsa.185120, Cucsa.185760, Cucsa.185830, Cucsa.185930, Cucsa.189370, Cucsa.195140, Cucsa.195710, Cucsa.198550, Cucsa.198760, Cucsa.198800, Cucsa.200320, Cucsa.201420, Cucsa.201840, Cucsa.201850, Cucsa.201860, Cucsa.201960, Cucsa.204430, Cucsa.205160, Cucsa.205470, Cucsa.205540, Cucsa.207540, Cucsa.211600, Cucsa.213350, Cucsa.217130, Cucsa.217330,
Cucsa.218300, Cucsa.218760, Cucsa.219610, Cucsa.219730, Cucsa.220200, Cucsa.221380, Cucsa.221820, Cucsa.231840, Cucsa.232060, Cucsa.232220, Cucsa.232240, Cucsa.232580, Cucsa.235660, Cucsa.236600, Cucsa.236970, Cucsa.237190, Cucsa.237820, Cucsa.239720, Cucsa.241490, Cucsa.241860, Cucsa.242490, Cucsa.242650, Cucsa.242730, Cucsa.242770, Cucsa.243590,
Cucsa.244650, Cucsa.245550, Cucsa.245660, Cucsa.248860, Cucsa.249020, Cucsa.250190, Cucsa.250580, Cucsa.251690, Cucsa.252120, Cucsa.253800, Cucsa.253950, Cucsa.255160, Cucsa.255300, Cucsa.255740, Cucsa.256720, Cucsa.256750, Cucsa.256960, Cucsa.256970, Cucsa.257000, Cucsa.258200, Cucsa.258500, Cucsa.258520, Cucsa.258720, Cucsa.258740, Cucsa.258990,
Cucsa.262380, Cucsa.265610, Cucsa.267130, Cucsa.268950, Cucsa.271440, Cucsa.271790, Cucsa.271830, Cucsa.272190, Cucsa.272210, Cucsa.272470, Cucsa.273130, Cucsa.273470, Cucsa.274660, Cucsa.275300, Cucsa.278970, Cucsa.282590, Cucsa.282660, Cucsa.283080, Cucsa.283160, Cucsa.283580, Cucsa.284130, Cucsa.284600, Cucsa.284630, Cucsa.284950, Cucsa.286060,
Cucsa.289460, Cucsa.290260, Cucsa.291520, Cucsa.293960, Cucsa.296020, Cucsa.298400, Cucsa.298460, Cucsa.302760, Cucsa.303300, Cucsa.306910, Cucsa.307370, Cucsa.307500, Cucsa.311290, Cucsa.311500, Cucsa.311760, Cucsa.312380, Cucsa.313210, Cucsa.313280, Cucsa.313830, Cucsa.318560, Cucsa.318640, Cucsa.318870, Cucsa.319680, Cucsa.321030, Cucsa.321530,
Cucsa.322000, Cucsa.325790, Cucsa.325950, Cucsa.325990, Cucsa.326040, Cucsa.328050, Cucsa.331900, Cucsa.334870, Cucsa.335270, Cucsa.337430, Cucsa.337950, Cucsa.337980, Cucsa.338040, Cucsa.338620, Cucsa.339380, Cucsa.340080, Cucsa.340630, Cucsa.340930, Cucsa.341010, Cucsa.342060, Cucsa.342340, Cucsa.343110, Cucsa.345320, Cucsa.349030, Cucsa.349050,
Cucsa.349280, Cucsa.350680, Cucsa.350700, Cucsa.350990, Cucsa.352790, Cucsa.352870, Cucsa.353150, Cucsa.356030, Cucsa.356680, Cucsa.357360, Cucsa.358520, Cucsa.358530, Cucsa.360600, Cucsa.362740, Cucsa.363160, Cucsa.363650, Cucsa.364700, Cucsa.365020, Cucsa.367050, Cucsa.368380, Cucsa.370330, Cucsa.370350, Cucsa.370400, Cucsa.373460, Cucsa.375250,
Cucsa.375430, Cucsa.385080, Cucsa.385270, Cucsa.385840, Cucsa.385910, Cucsa.386150, Cucsa.386660, Cucsa.388800, Cucsa.394190, Cucsa.394200, Cucsa.394890, Cucsa.395030, Cucsa.395040, Cucsa.395320, Cucsa.395350, Cucsa.395790, Cucsa.395840, Cucsa.395950, Cucsa.398240

Regulon: Cucsa.325250 targets
